One subsystem of EMBL GEMs Listeria fleischmannii subsp coloradonensis TTU M1 001, a genome-scale metabolic model of Listeria fleischmannii subsp coloradonensis TTU M1 001: 3 reactions and 4 genes.
The model file names no subsystems; reactions are grouped by the subsystem or pathway that their identifiers have in BiGG, VMH, KEGG or MetaCyc, so a group may be only a fragment of its pathway.

1. Alcohol dehydrogenase  glycerol  NADP, EC 1.1.1.72
   D-Glyceraldehyde + H+ + NADPH -> Glycerol + NADP+  (cytosol)
   Genes: WP_007542745.1

2. Dihydroxyacetone kinase, EC 2.7.1.29
   ATP + Dihydroxyacetone -> ADP + Dihydroxyacetone phosphate + H+  (cytosol)
   Genes: WP_007545921.1 or WP_007547847.1

3. D-Glyceraldehyde dehydrogenase, EC 1.2.1.3
   D-Glyceraldehyde + H2O + NAD+ -> (R)-Glycerate + 2 H+ + NADH  (cytosol)
   Genes: WP_099048769.1

Genes: WP_007542745.1, WP_007545921.1, WP_007547847.1, WP_099048769.1

Subsystem: Glycerolipid metabolism